Organism: Zoysia japonica ssp. nagirizaki
Source: MapMan bin assignment (PLAZA 5.0)

Genes assigned to this bin (2):
- Zjn_sc00007.1.g03330.1.cf.mkhc
- Zjn_sc00066.1.g03230.1.cf.mkhc

MapMan bin: Protein modification > glycosylation > N-linked glycosylation > oligosaccharyl transferase (OST) complex > component OST2
Identifier: 18.1.1.5.2
Parent bin: Protein modification > glycosylation > N-linked glycosylation > oligosaccharyl transferase (OST) complex
